Fatty acid synthesis in Sebaldella termitidis ATCC 33386
Subsystem of EMBL GEMs Sebaldella termitidis ATCC 33386, a genome-scale metabolic model of Sebaldella termitidis ATCC 33386. It holds 3 reactions and 2 genes.
The model file names no subsystems; reactions are grouped by the subsystem or pathway that their identifiers have in BiGG, VMH, KEGG or MetaCyc, so a group may be only a fragment of its pathway.

- Acetyl-CoA + 23 H+ + 8 Malonyl-CoA + 16 NADPH → 8 CO2 + 9 CoA + 7 H2O + 16 NADP+ + Octadecanoate (n-C18:0) in the cytosol. B-ketoacyl synthetase (octadecanoate) (EC 2.3.1.41), encoded by WP_012861908.1 and WP_012861913.1.
- Acetyl-CoA + 22 H+ + 8 Malonyl-CoA + 15 NADPH → 8 CO2 + 9 CoA + 7 H2O + 15 NADP+ + Octadecenoate (n-C18:1) in the cytosol. B-ketoacyl synthetase (n-C18:1), encoded by WP_012861908.1 and WP_012861913.1.
- Acetyl-CoA + 19 H+ + 7 Malonyl-CoA + 13 NADPH → 7 CO2 + 8 CoA + 6 H2O + Hexadecenoate (n-C16:1) + 13 NADP+ in the cytosol. B-ketoacyl synthetase (n-C16:1), encoded by WP_012861908.1 and WP_012861913.1.